Pathway: Caffeine metabolism - Moschus berezovskii (Chinese forest musk deer)
KEGG pathway mbez00232
Organism: Moschus berezovskii (Chinese forest musk deer) (Eukaryotes > Animals > Mammals > Artiodactyla)
The steps and any description are KEGG's general ones. This genome's genes are matched to them by orthology.
Class: Metabolism > Biosynthesis of other secondary metabolites

Reactions:
Caffeine => 1,7-Dimethylxanthine. Caffeine + NADPH + Oxygen + H+ <=> 1,7-Dimethylxanthine + NADP+ + Formaldehyde + H2O (R07939, EC 1.14.14.1). Catalysed by cytochrome P450 family 1 subfamily A2: 129550128.
1-Methylxanthine => 1-Methyluric acid. 1-Methylxanthine + H2O + Oxygen <=> 1-Methyluric acid + Hydrogen peroxide (R07942, EC 1.17.3.2). Catalysed by xanthine dehydrogenase/oxidase: XDH (129539620).
1,3,7-Trimethyluric acid => 3,6,8-Trimethylallantoin. 1,3,7-Trimethyluric acid + Oxygen + 2 H2O <=> 3,6,8-Trimethylallantoin + CO2 + Hydrogen peroxide (R07981, EC 1.7.3.3). Catalysed by urate oxidase: 129540361.
1,7-Dimethylxanthine <=> 5-Acetylamino-6-formylamino-3-methyluracil (R07940, EC 2.3.1.5). Catalysed by arylamine N-acetyltransferase: 129549450.
1,7-Dimethylxanthine <=> 1-Methylxanthine (R07943, EC 1.14.14.1). Catalysed by cytochrome P450 family 1 subfamily A2: 129550128.
1,7-Dimethylxanthine <=> 1,7-Dimethyluric acid (R07945, EC 1.14.14.1). Catalysed by cytochrome P450 family 1 subfamily A2: 129550128.
1,7-Dimethylxanthine => 1,7-Dimethyluric acid. 1,7-Dimethylxanthine + Oxygen + H2O <=> 1,7-Dimethyluric acid + Hydrogen peroxide (R07977, EC 1.17.3.2). Catalysed by xanthine dehydrogenase/oxidase: XDH.
Theobromine => 3,7-Dimethyluric acid. Theobromine + H2O + Oxygen <=> 3,7-Dimethyluric acid + Hydrogen peroxide (R07978, EC 1.17.3.2). Catalysed by xanthine dehydrogenase/oxidase: XDH.
7-Methylxanthine => 7-Methyluric acid. 7-Methylxanthine + Oxygen + H2O <=> 7-Methyluric acid + Hydrogen peroxide (R07979, EC 1.17.3.2). Catalysed by xanthine dehydrogenase/oxidase: XDH.
